Adenosylcobalamin biosynthesis in Ezakiella coagulans

Class: Cofactor biosynthesis. Proteins placed by automatic annotation (unreviewed entries).

Sub-pathway: cob(II)yrinate a,c-diamide from sirohydrochlorin (anaerobic route)
Step 6 of 10: cobalt-precorrin-5B (C(1))-methyltransferase (EC 2.1.1.195). Genes: cbiD (C7381_101137, A0A2U1E6R0)
  Co-precorrin-5B + S-adenosyl-L-methionine = Co-precorrin-6A + S-adenosyl-L-homocysteine [RHEA:26285]

Sub-pathway: adenosylcobalamin from cob(II)yrinate a,c-diamide
Step 5 of 7: adenosylcobinamide-phosphate guanylyltransferase (EC 2.7.7.62); adenosylcobinamide kinase (EC 2.7.1.156). Genes: C7381_101145 (A0A2U1E7D1)
  adenosylcob(III)inamide phosphate + GTP + H(+) = adenosylcob(III)inamide-GDP + diphosphate [RHEA:22712]
  adenosylcob(III)inamide + GTP = adenosylcob(III)inamide phosphate + GDP + H(+) [RHEA:15765]
  adenosylcob(III)inamide + ATP = adenosylcob(III)inamide phosphate + ADP + H(+) [RHEA:15769]
Step 7 of 7: adenosylcobinamide-GDP ribazoletransferase (EC 2.7.8.26). Genes: cobS (C7381_101146, A0A2U1E6P2)
  alpha-ribazole + adenosylcob(III)inamide-GDP = adenosylcob(III)alamin + GMP + H(+) [RHEA:16049]
  alpha-ribazole 5'-phosphate + adenosylcob(III)inamide-GDP = adenosylcob(III)alamin 5'-phosphate + GMP + H(+) [RHEA:23560]

Not placed at a step:
Other members. Genes: cbiN (C7381_10287, A0A2U1E5H2), cbiM (C7381_10286, A0A2U1E5I5), cobQ (C7381_101130, A0A2U1E6M8), C7381_101136 (A0A2U1E6N1), C7381_101140 (A0A2U1E6N7), C7381_101139 (A0A2U1E6P1), C7381_101142 (A0A2U1E6P4), C7381_101143 (A0A2U1E6Q6), cobD (C7381_101131, A0A2U1E6T0), C7381_101138 (A0A2U1E6X3)
